Longevity regulating pathway - multiple species - Trichoplusia ni (cabbage looper)
KEGG pathway tnl04213
Organism: Trichoplusia ni (cabbage looper) (Eukaryotes > Animals > Insects > Lepidoptera)
The steps and any description are KEGG's general ones. This genome's genes are matched to them by orthology.
Class: Organismal Systems > Aging

Aging is a complex process of accumulation of molecular, cellular, and organ damage, leading to loss of function and increased vulnerability to disease and death. Despite the complexity of aging, recent work has shown that dietary restriction (DR) and genetic down-regulation of nutrient-sensing pathways, namely IIS (insulin/insulin-like growth factor signalling) and TOR (target-of- rapamycin) can substantially increase healthy life span of laboratory model organisms. These nutrient signaling pathways are conserved in various organisms. In worms, flies, and mammals, DR reduces signalling through IIS/TOR pathways, deactivating the PI3K/Akt/TOR intracellular signalling cascade and consequently activating the antiaging FOXO family transcription factor(s). In yeast, the effects of DR on life- span extension are associated with reduced activities of the TOR/Sch9 and Ras/PKA pathways and require the serine-threonine kinase Rim15 and transcription factors Gis1 and Msn2/4. These transcription factors (FOXO, DAF-16, Gis1, and Msn2/4) transactivate genes involved in resistance to oxidative stress, energy metabolism, DNA damage repair, glucose metabolism, autophagy and protection of proteins by chaperones.

Interactions and regulation (reference wiring, genes placed by orthology):
* Ilp3 group (Ilp3, 113497725 [INS], 113500591 [INS], 113506709 [INS]) activates InR.
* InR activates chico.
* chico activates Pi3K92E/Pi3K21B.
* Pi3K92E/Pi3K21B activates Phosphatidylinositol-3,4,5-trisphosphate.
* Phosphatidylinositol-3,4,5-trisphosphate activates Akt.
* Akt activates Ac3 group (Ac3, Ac13E, 113501500 [ADCY1], 113497935 [ADCY2], 113492944 [ADCY8], 113492945 [ADCY8]).
* Akt inhibits foxo by phosphorylation.
* Akt activates TOR1/mTor/raptor by phosphorylation.
* Akt indirectly activates AMPKalpha/alc/113493497 [PRKAG].
* Ac3 group activates 3',5'-Cyclic AMP.
* 3',5'-Cyclic AMP activates Pka-C1 group (Pka-C1, 113501435 [PKA], 113506804 [PKA], 113506877 [PKA], 113508440 [PKA]).
* Pka-C1 group inhibits foxo by phosphorylation.
* foxo induces expression of Sod2, Cat group (Cat, 113502614 [katE], 113505263 [katE], 113505265 [katE], 113505267 [katE], 113505349 [katE]) and Atg5.
* AMPKalpha/alc/113493497 [PRKAG] inhibits TOR1/mTor/raptor.
* TOR1/mTor/raptor activates S6k by phosphorylation.
* 113497883 [IGF1] activates 113496051 [IGF1R].
* 113496051 [IGF1R] activates Ras85D.
* Ras85D activates Pi3K92E/Pi3K21B.
* 113497725 [INS] group (Ilp3, 113497725 [INS], 113500591 [INS], 113506709 [INS], 113497883 [IGF1]) activates 113496051 [IGF1R].
* 113496051 [IGF1R] activates chico and Pi3K92E/Pi3K21B.
* foxo induces expression of Sod2 group (Sod2, Time, Sod1, 113498510 [SOD1], 113504644 [SOD1]) and Hsc70-4 group (Hsc70-4, Hsp23.7, Hsp20.1, 113495560 [HSPA1_6_8], 113496267 [HSPA1_6_8], 113496692 [HSPA1_6_8], 113502297 [HSPA1_6_8], 113502431 [HSPA1_6_8], 113503195 [HSPA1_6_8], 113507166 [HSPA1_6_8], 113508974 [HSPA1_6_8], 113494655 [CRYAB], 113496127 [CRYAB], 113498102 [CRYAB], 113498115 [CRYAB], 113498116 [CRYAB], 113498137 [CRYAB], 113498138 [CRYAB], 113498141 [CRYAB], 113500950 [CRYAB], 113501995 [CRYAB], 113502014 [CRYAB], 113504786 [CRYAB]).
* TOR1/mTor/raptor inhibits Thor.
* Thor induces expression of Sod2 group and Hsc70-4 group.
* InR activates Pi3K92E.
* chico activates Pi3K92E.
* Pi3K92E activates Phosphatidylinositol-3,4,5-trisphosphate.
* S6k inhibits fkh.
* fkh induces expression of Sod2 and Cat group.
* Ras85D activates 113496915 [adenylate cyclase].
* 113496915 [adenylate cyclase] activates 3',5'-Cyclic AMP.

Genes:
* Ilp3 (113495219): insulin-related peptide 4 [K04526]
* 113497725: insulin-related peptide 2-like [K04526]
* 113500591: bombyxin B-2-like [K04526]
* 113506709: bombyxin A-1 homolog isoform X1 [K04526]
* InR (113501838): insulin-like receptor isoform X1 [K04527; EC 2.7.10.1]
* 113497883: insulin-related peptide 2-like [K05459]
* 113496051: insulin-like growth factor 1 receptor isoform X1 [K05087; EC 2.7.10.1]
* chico (113497656): insulin receptor substrate 2-B isoform X1 [K16172]
* Ras85D (113493805): GTPase HRas [K07827]
* Pi3K92E (113504471): phosphatidylinositol 4,5-bisphosphate 3-kinase catalytic subunit delta isoform [K00922; EC 2.7.1.153]
* Pi3K21B (113497575): phosphatidylinositol 3-kinase regulatory subunit gamma [K02649]
* Akt (113495656): RAC serine/threonine-protein kinase [K04456; EC 2.7.11.1]
* 113501500: Ca(2+)/calmodulin-responsive adenylate cyclase-like [K08041; EC 4.6.1.1]
* 113497935: adenylate cyclase type 2-like isoform X1 [K08042; EC 4.6.1.1]
* Ac3 (113501246): adenylate cyclase type 3 [K08043; EC 4.6.1.1]
* 113492944: adenylate cyclase type 8-like isoform X1 [K08048; EC 4.6.1.1]
* 113492945: adenylate cyclase type 7-like [K08048; EC 4.6.1.1]
* Ac13E (113507970): adenylate cyclase type 9 [K08049; EC 4.6.1.1]
* 113501435: cAMP-dependent protein kinase catalytic subunit alpha-like [K04345; EC 2.7.11.11]
* Pka-C1 (113505229): cAMP-dependent protein kinase catalytic subunit [K04345; EC 2.7.11.11]
* 113506804: cAMP-dependent protein kinase catalytic subunit [K04345; EC 2.7.11.11]
* 113506877: cAMP-dependent protein kinase catalytic subunit alpha-like [K04345; EC 2.7.11.11]
* 113508440: cAMP-dependent protein kinase catalytic subunit-like [K04345; EC 2.7.11.11]
* foxo (113500648): forkhead box protein O-like isoform X1 [K09408]
* Sod2 (113508859): superoxide dismutase [Mn], mitochondrial [K04564; EC 1.15.1.1]
* Cat (113495760): catalase [K03781; EC 1.11.1.6]
* 113502614: catalase-like [K03781; EC 1.11.1.6]
* 113505263: catalase-like [K03781; EC 1.11.1.6]
* 113505265: uncharacterized protein LOC113505265 [K03781; EC 1.11.1.6]
* 113505267: uncharacterized protein LOC113505267 [K03781; EC 1.11.1.6]
* 113505349: uncharacterized protein LOC113505349 [K03781; EC 1.11.1.6]
* Atg5 (113492520): autophagy protein 5 [K08339]
* AMPKalpha (113503039): 5'-AMP-activated protein kinase catalytic subunit alpha-2 isoform X1 [K07198; EC 2.7.11.31]
* alc (113497553): 5'-AMP-activated protein kinase subunit beta-1 isoform X1 [K07199]
* 113493497: 5'-AMP-activated protein kinase subunit gamma-2-like [K07200]
* TOR1 (113507623): serine/threonine-protein kinase Tor-like isoform X1 [K07203; EC 2.7.11.1]
* mTor (113507625): serine/threonine-protein kinase mTOR [K07203; EC 2.7.11.1]
* raptor (113508095): regulatory-associated protein of mTOR isoform X1 [K07204]
* S6k (113504422): ribosomal protein S6 kinase beta-2 [K04688; EC 2.7.11.1]
* 113498510: superoxide dismutase [Cu-Zn]-like [K04565; EC 1.15.1.1]
* Time (113504501): superoxide dismutase [Cu-Zn] 2-like [K04565; EC 1.15.1.1]
* 113504644: superoxide dismutase [Cu-Zn]-like [K04565; EC 1.15.1.1]
* Sod1 (113505811): superoxide dismutase [Cu-Zn] [K04565; EC 1.15.1.1]
* Thor (113499468): eukaryotic translation initiation factor 4E-binding protein 3 [K18644]
* 113495560: heat shock protein 68-like [K03283]
* 113496267: heat shock protein 68-like [K03283]
* 113496692: heat shock protein 68-like [K03283]
* 113502297: heat shock protein 70 A1-like [K03283]
* 113502431: heat shock protein 70 A1-like [K03283]
* 113503195: major heat shock 70 kDa protein Ab-like [K03283]
* Hsc70-4 (113506423): heat shock 70 kDa protein cognate 4 [K03283]
* 113507166: heat shock protein 68-like [K03283]
* 113508974: heat shock protein 68-like [K03283]
* 113494655: protein lethal(2)essential for life-like [K09542]
* 113496127: protein lethal(2)essential for life-like [K09542]
* Hsp23.7 (113497994): protein lethal(2)essential for life-like [K09542]
* 113498102: protein lethal(2)essential for life-like [K09542]
* 113498115: protein lethal(2)essential for life-like [K09542]
* 113498116: protein lethal(2)essential for life-like [K09542]
* 113498137: protein lethal(2)essential for life-like [K09542]
* 113498138: protein lethal(2)essential for life-like [K09542]
* 113498141: protein lethal(2)essential for life-like [K09542]
* Hsp20.1 (113498233): protein lethal(2)essential for life-like [K09542]
* 113500950: protein lethal(2)essential for life-like [K09542]
* 113501995: protein lethal(2)essential for life-like [K09542]
* 113502014: protein lethal(2)essential for life-like [K09542]
* 113504786: protein lethal(2)essential for life-like [K09542]
* 113496483: LOW QUALITY PROTEIN: histone deacetylase Rpd3-like [K06067; EC 3.5.1.98]
* HDAC1 (113496752): histone deacetylase Rpd3-like [K06067; EC 3.5.1.98]
* fkh (113498759): silk gland factor 1 [K08035]
* 113496915: adenylate cyclase type 2-like [K01768; EC 4.6.1.1]
